# Cell wall organisation > cutin and suberin > cuticular lipid formation

Organism: Physcomitrium patens
Source: MapMan bin assignment (MapMan store resource 542)

Cell wall organisation > cutin and suberin > cuticular lipid formation > fatty acyl omega-hydroxylase (CYP86A) (2):
pp3c7_6350v3.1, pp3c11_26530v3.1

Cell wall organisation > cutin and suberin > cuticular lipid formation > very-long-chain fatty acyl omega-hydroxylase (CYP86B) (1):
pp3c7_6350v3.1

Cell wall organisation > cutin and suberin > cuticular lipid formation > alkane-forming pathway (10):
pp3c10_10860v3.1 pp3c11_6250v3.1 pp3c14_25320v3.1 pp3c18_18020v3.1 pp3c1_15390v3.1 pp3c21_6830v3.1 pp3c22_6000v3.1 pp3c2_21100v3.1 pp3c2_29100v3.1 pp3c7_5340v3.1

Cell wall organisation > cutin and suberin > cuticular lipid formation > epoxidation (1):
pp3c23_10310v3.1

Identifier: 21.9.1
Parent bin: Cell wall organisation > cutin and suberin
Child terms with annotated genes: Cell wall organisation > cutin and suberin > cuticular lipid formation > fatty acyl omega-hydroxylase (CYP86A) (2); Cell wall organisation > cutin and suberin > cuticular lipid formation > very-long-chain fatty acyl omega-hydroxylase (CYP86B) (1); Cell wall organisation > cutin and suberin > cuticular lipid formation > alkane-forming pathway (10); Cell wall organisation > cutin and suberin > cuticular lipid formation > epoxidation (1)
